Organism: Paracidovorax anthurii. Proteins placed by automatic annotation (unreviewed entries).

Sub-pathway: L-serine from 3-phospho-D-glycerate
Step 1 of 3: phosphoglycerate dehydrogenase (EC 1.1.1.95); 2-oxoglutarate reductase (EC 1.1.1.399). Genes: AX018_101221 (A0A328ZDB0)
  (2R)-3-phosphoglycerate + NAD(+) = 3-phosphooxypyruvate + NADH + H(+) [RHEA:12641]
  (R)-2-hydroxyglutarate + NAD(+) = 2-oxoglutarate + NADH + H(+) [RHEA:49612]
Step 2 of 3: phosphoserine transaminase (EC 2.6.1.52). Genes: serC (AX018_100553, A0A328ZJ87)
  O-phospho-L-serine + 2-oxoglutarate = 3-phosphooxypyruvate + L-glutamate [RHEA:14329]
  4-(phosphooxy)-L-threonine + 2-oxoglutarate = (R)-3-hydroxy-2-oxo-4-phosphooxybutanoate + L-glutamate [RHEA:16573]
Step 3 of 3: phosphoserine phosphatase (EC 3.1.3.3). Genes: AX018_100841 (A0A328ZG38)
  O-phospho-L-serine + H2O = L-serine + phosphate [RHEA:21208]
  O-phospho-D-serine + H2O = D-serine + phosphate [RHEA:24873]

Pathway: L-serine biosynthesis (amino-acid biosynthesis) in Paracidovorax anthurii.
